Siroheme biosynthesis in Gracilibacillus ureilyticus

Class: Porphyrin-containing compound metabolism. Proteins placed by automatic annotation (unreviewed entries).

Sub-pathway: sirohydrochlorin from precorrin-2
Step 1 of 1: precorrin-2 dehydrogenase (EC 1.3.1.76). Genes: SAMN04487944_11499 (A0A1H9TNR2)
  precorrin-2 + NAD(+) = sirohydrochlorin + NADH + 2 H(+) [RHEA:15613]
